Organism: Lotus japonicus
Source: MapMan bin assignment (PLAZA 5.0)

Genes assigned to this bin (3):
- Lj1g0001952
- Lj3g0001058
- Lj5g0009543

MapMan bin: Cell cycle organisation > cytokinesis > cell-plate formation > SNARE cell-plate vesicle fusion complex > Qc-SNARE component SYP71
Identifier: 13.4.2.3.3
Parent bin: Cell cycle organisation > cytokinesis > cell-plate formation > SNARE cell-plate vesicle fusion complex
